S-adenosyl-L-methionine biosynthesis in Chryseolinea serpens

Class: Amino-acid biosynthesis. Proteins placed by automatic annotation (unreviewed entries).

Sub-pathway: S-adenosyl-L-methionine from L-methionine
Step 1 of 1: methionine adenosyltransferase (EC 2.5.1.6). Genes: metK (SAMN04488109_6702, A0A1M5XLB5)
  L-methionine + ATP + H2O = S-adenosyl-L-methionine + phosphate + diphosphate [RHEA:21080]
